Pantothenate/CoA biosynthesis in Formicincola oecophyllae F3b2

Genome GCF_006542395.2 (Alphaproteobacteria); 5 of 13 orthologous groups present.

- PanB, Ketopantoate hydroxymethyltransferase (COG0413; EC 2.1.2.11): E3E12_RS04530 (WP_141443274.1, 281 aa)
- PanC, Pantothenate synthetase (pantoate--beta-alanine ligase, AMP-forming) (COG0414; EC 6.3.2.1): E3E12_RS06010 (WP_240810453.1, 294 aa)
- CoaBC, Phosphopantothenoylcysteine synthetase (COG0452; EC 4.1.1.36;EC 6.3.2.5): E3E12_RS08660 (WP_141443934.1, 440 aa)
- CoaD, Phosphopantetheine adenylyltransferase (COG0669; EC 2.7.7.3): E3E12_RS03265 (WP_141443025.1, 182 aa)
- CoaE, Dephospho-CoA kinase (COG0237; EC 2.7.1.24): E3E12_RS00435 (WP_141442564.1, 224 aa)
Not found in this genome: PanE (COG1893), PanD (COG0853), GadA (COG0076), aPPS (COG1701), CoaA (COG1072), PanK (COG5146), PoK (COG1829), CAB4 (COG1019)
